Pathway: Folate transport and metabolism - Amphiura filiformis
KEGG pathway afil04981
Organism: Amphiura filiformis (Eukaryotes > Animals > other Deuterostomes > Echinoderms)
Projected from a reference pathway through KEGG orthologs, so not all of it need apply to this organism.
Only part of this genome's gene assignments is listed here.
Class: Organismal Systems > Digestive system

[Genes]
* 140153732: methylenetetrahydrofolate dehydrogenase (NADP+) / methenyltetrahydrofolate cyclohydrolase / formyltetrahydrofolate synthetase [K00288; EC 1.5.1.5, 3.5.4.9, 6.3.4.3]
* 140156315: betaine--homocysteine S-methyltransferase 1-like [K00544; EC 2.1.1.5]
* 140160598: betaine--homocysteine S-methyltransferase 1-like isoform X1 [K00544; EC 2.1.1.5]
* 140166003: betaine--homocysteine S-methyltransferase 1-like [K00544; EC 2.1.1.5]
* 140153394: 5-methyltetrahydrofolate--homocysteine methyltransferase [K00548; EC 2.1.1.13]
* 140168550: thymidylate synthase [K00560; EC 2.1.1.45]
* 140137761: folylpolyglutamate synthase [K01930; EC 6.3.2.17]
* 140158530: 5-formyltetrahydrofolate cyclo-ligase [K01934; EC 6.3.3.2]
* 140169311: ATP-binding cassette sub-family C member 5-like [K05665; EC 7.6.2.3]
* 140143882: ATP-binding cassette sub-family C member 5-like [K05668]
* 140143885: ATP-binding cassette sub-family C member 5-like [K05668]
* 140143888: LOW QUALITY PROTEIN: ATP-binding cassette sub-family C member 5-like [K05668]
* 140143889: ATP-binding cassette sub-family C member 5-like [K05668]
* 140143892: LOW QUALITY PROTEIN: ATP-binding cassette sub-family C member 5-like [K05668]
* 140154532: LOW QUALITY PROTEIN: ATP-binding cassette sub-family C member 5-like [K05668]
* 140155976: LOW QUALITY PROTEIN: ATP-binding cassette sub-family C member 5-like [K05668]
* 140169307: ATP-binding cassette sub-family C member 5-like [K05668]
* 140169312: ATP-binding cassette sub-family C member 5-like [K05668]
* 140169314: ATP-binding cassette sub-family C member 5-like [K05668]
* 140169829: ATP-binding cassette sub-family C member 5-like isoform X1 [K05668]
* 140169870: ATP-binding cassette sub-family C member 5-like [K05668]
* 140169874: ATP-binding cassette sub-family C member 5-like [K05668]
* 140170472: ATP-binding cassette sub-family C member 5-like [K05668]
* 140137251: LOW QUALITY PROTEIN: ATP-binding cassette sub-family C member 4-like [K05673]
* 140155765: ATP-binding cassette sub-family C member 4-like [K05673]
* 140155767: LOW QUALITY PROTEIN: ATP-binding cassette sub-family C member 4-like [K05673]
* 140166635: LOW QUALITY PROTEIN: ATP-binding cassette sub-family C member 5-like [K05673]
* 140150133: broad substrate specificity ATP-binding cassette transporter ABCG2-like [K05681]
* 140150183: broad substrate specificity ATP-binding cassette transporter ABCG2-like [K05681]
* 140159116: broad substrate specificity ATP-binding cassette transporter ABCG2-like isoform X1 [K05681]
* 140159307: LOW QUALITY PROTEIN: broad substrate specificity ATP-binding cassette transporter ABCG2-like [K05681]
* 140159552: broad substrate specificity ATP-binding cassette transporter ABCG2-like [K05681]
* 140159553: broad substrate specificity ATP-binding cassette transporter ABCG2-like [K05681]
* 140159554: broad substrate specificity ATP-binding cassette transporter ABCG2-like [K05681]
* 140160439: uncharacterized protein [K05681]
* 140161395: uncharacterized protein [K05681]
* 140161399: uncharacterized protein [K05681]
* 140165881: broad substrate specificity ATP-binding cassette transporter ABCG2-like [K05681]
* 140166671: broad substrate specificity ATP-binding cassette transporter ABCG2-like [K05681]
* 140166674: broad substrate specificity ATP-binding cassette transporter ABCG2-like [K05681]
* 140171150: broad substrate specificity ATP-binding cassette transporter ABCG2-like [K05681]
* 140171406: broad substrate specificity ATP-binding cassette transporter ABCG2-like isoform X1 [K05681]
* 140171456: broad substrate specificity ATP-binding cassette transporter ABCG2-like [K05681]
* 140171458: broad substrate specificity ATP-binding cassette transporter ABCG2-like [K05681]
* 140171459: LOW QUALITY PROTEIN: broad substrate specificity ATP-binding cassette transporter ABCG2-like [K05681]
* 140171916: broad substrate specificity ATP-binding cassette transporter ABCG2-like isoform X1 [K05681]
* 140172059: broad substrate specificity ATP-binding cassette transporter ABCG2-like [K05681]
* 140172061: broad substrate specificity ATP-binding cassette transporter ABCG2-like [K05681]
* 140172063: broad substrate specificity ATP-binding cassette transporter ABCG2-like [K05681]
* 140161055: folate receptor gamma-like isoform X1 [K13649]
* 140151272: solute carrier organic anion transporter family member 2B1-like [K14352]
* 140151274: solute carrier organic anion transporter family member 1A4-like isoform X1 [K14352]
* 140151275: solute carrier organic anion transporter family member 2A1-like isoform X1 [K14352]
* 140162830: solute carrier organic anion transporter family member 2A1-like [K14352]
* 140137197: proton-coupled folate transporter-like [K14613]
* 140140647: proton-coupled folate transporter-like [K14613]
* 140142196: proton-coupled folate transporter-like [K14613]
* 140152673: LOW QUALITY PROTEIN: proton-coupled folate transporter-like [K14613]
* 140153047: lysosomal proton-coupled steroid conjugate and bile acid symporter SLC46A3-like [K14613]
* 140153107: lysosomal proton-coupled steroid conjugate and bile acid symporter SLC46A3-like [K14613]
* 140153195: lysosomal proton-coupled steroid conjugate and bile acid symporter SLC46A3-like isoform X1 [K14613]
* 140154516: proton-coupled folate transporter-like [K14613]
* 140160239: proton-coupled folate transporter-like [K14613]
* 140160560: proton-coupled folate transporter-like [K14613]
* 140161359: proton-coupled folate transporter-like [K14613]
* 140161360: proton-coupled folate transporter-like isoform X1 [K14613]
* 140165413: proton-coupled folate transporter-like [K14613]
* 140166392: proton-coupled folate transporter-like [K14613]
* 140166523: lysosomal proton-coupled steroid conjugate and bile acid symporter SLC46A3-like isoform X1 [K14613]
* 140166526: proton-coupled folate transporter-like [K14613]
* 140166969: LOW QUALITY PROTEIN: proton-coupled folate transporter-like [K14613]
* 140166970: proton-coupled folate transporter-like [K14613]
* 140166971: proton-coupled folate transporter-like [K14613]
* 140170887: proton-coupled folate transporter-like [K14613]
* 140172193: proton-coupled folate transporter-like [K14613]
* 140167885: methylenetetrahydrofolate reductase (NADPH) [K25004; EC 1.5.1.53]
